L-serine biosynthesis in Celeribacter marinus

Class: Amino-acid biosynthesis. Proteins placed by automatic annotation (unreviewed entries).

Sub-pathway: L-serine from 3-phospho-D-glycerate
Step 1 of 3: phosphoglycerate dehydrogenase (EC 1.1.1.95). Genes: IMCC12053_1653 (A0A0P0A4X7)
  (2R)-3-phosphoglycerate + NAD(+) = 3-phosphooxypyruvate + NADH + H(+) [RHEA:12641]
Step 2 of 3: phosphoserine transaminase (EC 2.6.1.52). Genes: IMCC12053_1654 (A0A0N9ZIP0)
  O-phospho-L-serine + 2-oxoglutarate = 3-phosphooxypyruvate + L-glutamate [RHEA:14329]
Step 3 of 3: phosphoserine phosphatase (EC 3.1.3.3). Genes: IMCC12053_1655 (A0A0P0AC03)
  O-phospho-D-serine + H2O = D-serine + phosphate [RHEA:24873]
  O-phospho-L-serine + H2O = L-serine + phosphate [RHEA:21208]
